Cell cycle organisation > mitosis and meiosis > metaphase to anaphase transition > Anaphase-Promoting Complex/Cyclosome (APC/C)-dependent ubiquitination > APC/C E3 ubiquitin protein ligase complex > platform subcomplex
Miscanthus sinensis, MapMan bin assignment (PLAZA 5.0)

Identifier: 13.3.3.1.1.1
Parent bin: Cell cycle organisation > mitosis and meiosis > metaphase to anaphase transition > Anaphase-Promoting Complex/Cyclosome (APC/C)-dependent ubiquitination > APC/C E3 ubiquitin protein ligase complex
Child terms with annotated genes: Cell cycle organisation > mitosis and meiosis > metaphase to anaphase transition > Anaphase-Promoting Complex/Cyclosome (APC/C)-dependent ubiquitination > APC/C E3 ubiquitin protein ligase complex > platform subcomplex > component APC1 (1); Cell cycle organisation > mitosis and meiosis > metaphase to anaphase transition > Anaphase-Promoting Complex/Cyclosome (APC/C)-dependent ubiquitination > APC/C E3 ubiquitin protein ligase complex > platform subcomplex > component APC4 (2); Cell cycle organisation > mitosis and meiosis > metaphase to anaphase transition > Anaphase-Promoting Complex/Cyclosome (APC/C)-dependent ubiquitination > APC/C E3 ubiquitin protein ligase complex > platform subcomplex > component APC5 (3)

Cell cycle organisation > mitosis and meiosis > metaphase to anaphase transition > Anaphase-Promoting Complex/Cyclosome (APC/C)-dependent ubiquitination > APC/C E3 ubiquitin protein ligase complex > platform subcomplex > component APC1 (1):
Misin16G110000

Cell cycle organisation > mitosis and meiosis > metaphase to anaphase transition > Anaphase-Promoting Complex/Cyclosome (APC/C)-dependent ubiquitination > APC/C E3 ubiquitin protein ligase complex > platform subcomplex > component APC4 (2):
Misin07G517100, Misin07G517500

Cell cycle organisation > mitosis and meiosis > metaphase to anaphase transition > Anaphase-Promoting Complex/Cyclosome (APC/C)-dependent ubiquitination > APC/C E3 ubiquitin protein ligase complex > platform subcomplex > component APC5 (3):
- Misin01G001900
- Misin05G121700
- Misin06G105900
